ABC transporters - Anopheles stephensi (Asian malaria mosquito)
KEGG pathway aste02010
Organism: Anopheles stephensi (Asian malaria mosquito) (Eukaryotes > Animals > Insects > Diptera)
Genes are placed on KEGG's reference pathway by orthology. The organism may not use every step.
Class: Environmental Information Processing > Membrane transport

## Genes
* 118504040: ATP-binding cassette sub-family A member 3-like [K05643]
* 118504041: ATP-binding cassette sub-family A member 3-like [K05643]
* Eato (118505649): ATP-binding cassette sub-family A member 3 [K05643]
* 118505785: ATP-binding cassette sub-family A member 3-like [K05643]
* 118509544: ATP-binding cassette sub-family A member 3-like [K05643]
* 118509545: ATP-binding cassette sub-family A member 3-like [K05643]
* 118512181: ATP-binding cassette sub-family A member 3-like [K05643]
* 118507376: ATP-binding cassette sub-family A member 5-like [K05648]
* 118509483: mitochondrial potassium channel ATP-binding subunit [K05655]
* 118505051: ATP-binding cassette sub-family B member 10, mitochondrial [K05657]
* Mdr49 (118512787): multidrug resistance protein homolog 49 [K05658; EC 7.6.2.2]
* Hmt-1 (118507113): ATP-binding cassette sub-family B member 6, mitochondrial [K05661]
* ABCB7 (118509528): ATP-binding cassette sub-family B member 7, mitochondrial isoform X1 [K05662]
* 118512621: ABC transporter C family member 8-like [K05665; EC 7.6.2.3]
* 118512625: multidrug resistance-associated protein 1-like isoform X1 [K05665; EC 7.6.2.3]
* 118512626: multidrug resistance-associated protein 1-like [K05665; EC 7.6.2.3]
* 118512627: multidrug resistance-associated protein 1-like [K05665; EC 7.6.2.3]
* MRP (118513387): multidrug resistance-associated protein 1 isoform X1 [K05665; EC 7.6.2.3]
* Cftr (118505362): multidrug resistance-associated protein 4 [K05673]
* rdog (118507513): multidrug resistance-associated protein 4 [K05673]
* 118507693: multidrug resistance-associated protein 4-like [K05673]
* 118507694: multidrug resistance-associated protein 4-like isoform X1 [K05673]
* 118509588: probable multidrug resistance-associated protein lethal(2)03659 [K05673]
* 118514073: multidrug resistance-associated protein 7 [K05674]
* ABCD (118505581): ATP-binding cassette sub-family D member [K05676; EC 7.6.2.4]
* Pmp70 (118506099): ATP-binding cassette sub-family D member 3 [K05677; EC 7.6.2.4]
* 118504010: ATP-binding cassette sub-family G member 4 [K05679]
* 118506665: ATP-binding cassette sub-family G member 1-like [K05679]
* 118510743: ATP-binding cassette sub-family G member 4-like [K05679]
* 118513382: ATP-binding cassette sub-family G member 4 isoform X1 [K05679]
* 118513524: ATP-binding cassette sub-family G member 1 isoform X1 [K05679]
* 118509279: ATP-binding cassette sub-family G member 1-like [K05680]
* 118510742: ATP-binding cassette sub-family G member 4-like [K05680]
* 118510744: ATP-binding cassette sub-family G member 4-like [K05680]
* 118510745: ATP-binding cassette sub-family G member 4-like [K05680]
* 118510746: ATP-binding cassette sub-family G member 1-like [K05680]
* 118510748: ATP-binding cassette sub-family G member 1-like [K05680]
* 118515239: ATP-binding cassette sub-family G member 1-like [K05680]
* 118505557: ATP-binding cassette sub-family G member 5 [K05683]
* 118505554: ATP-binding cassette sub-family G member 5 [K05684]
